Organism: Eucalyptus grandis
Source: MapMan bin assignment (PLAZA 5.0)

Protein factor (5):
- Eucgr.H00411
- LOC104456265 (U11/U12 small nuclear ribonucleoprotein 35 kDa protein)
- LOC104456263 (U11/U12 small nuclear ribonucleoprotein 35 kDa protein)
- LOC104429508 (U11/U12 small nuclear ribonucleoprotein 35 kDa protein)
- LOC104456264 (U11/U12 small nuclear ribonucleoprotein 35 kDa protein)

Protein factor (1):
LOC104415324

Protein factor (1):
LOC104421770

MapMan bin: RNA processing > pre-mRNA splicing > U12-type-intron-specific minor spliceosome > U11 small nuclear ribonucleoprotein particle (snRNP)
Identifier: 16.2.4.1
Parent bin: RNA processing > pre-mRNA splicing > U12-type-intron-specific minor spliceosome
Child terms with annotated genes: RNA processing > pre-mRNA splicing > U12-type-intron-specific minor spliceosome > U11 small nuclear ribonucleoprotein particle (snRNP) > protein factor (U11-35K) (5); RNA processing > pre-mRNA splicing > U12-type-intron-specific minor spliceosome > U11 small nuclear ribonucleoprotein particle (snRNP) > protein factor (U11-48K) (1); RNA processing > pre-mRNA splicing > U12-type-intron-specific minor spliceosome > U11 small nuclear ribonucleoprotein particle (snRNP) > protein factor (U11-59K) (1)
